Amino acids and related molecules in Chryseobacterium vrystaatense LMG 22846
Subsystem of EMBL GEMs Chryseobacterium vrystaatense LMG 22846, a genome-scale metabolic model of Chryseobacterium vrystaatense LMG 22846. It holds 13 reactions and 7 genes.
The model file names no subsystems; reactions are grouped by the subsystem or pathway that their identifiers have in BiGG, VMH, KEGG or MetaCyc, so a group may be only a fragment of its pathway.

reaction | equation | compartment | EC | gene rule | PMID
Arginase | L-Arginine + H2O => Urea + L Ornithine | cytosol | 3.5.3.1 | WP_034748825.1 | -
Ornithine transaminase | 2-Oxoglutarate + L Ornithine => L-Glutamate + L-Glutamate 5-semialdehyde | cytosol | 2.6.1.13 | - | -
Imidazole glycerol 3 phosphate synthase | L-Glutamine + 5-[(5-phospho-1-deoxyribulos-1-ylamino)methylideneamino]-1-(5-phosphoribosyl)imidazole-4-carboxamide => 5-Amino-1-(5-Phospho-D-ribosyl)imidazole-4-carboxamide + D-erythro-1-(Imidazol-4-yl)glycerol 3-phosphate + L-Glutamate + 2 H+ | cytosol | 2.4.2.-, 4.1.3.-, 4.3.2. | WP_034744478.1 | -
Imidazolonepropionase | H2O + 4-Imidazolone-5-propanoate => N-Formimidoyl-L-glutamate | cytosol | 3.5.2, 3.5.2.7 | WP_034746834.1 | -
Methylmalonate semialdehyde dehydrogenase  acylating | CoA + NAD+ + S Methylmalonate semialdehyde => CO2 + NADH + Propanoyl-CoA | cytosol | - | - | -
Phosphoribosyl AMP cyclohydrolase | H+ + H2O + 1-(5-Phosphoribosyl)-AMP => 1-(5-Phosphoribosyl)-5-[(5-phosphoribosylamino)methylideneamino]imidazole-4-carboxamide | cytosol | 3.5.4.19 | WP_034744480.1 | -
5 deoxyribos 5 ylhomocysteinase | H2O + S-Ribosyl-L-homocysteine => L-Homocysteine + D-Ribose | cytosol | 4.4.1.21 | - | -
O succinylhomoserine lyase  methanethiol | O-Succinyl-L-homoserine + Methanethiol => H+ + L-Methionine + Succinate | cytosol | 4.2.99.9 | - | -
L methionine R oxide  H2O2 | Hydrogen peroxide + L-Methionine => H2O + L methionine R oxide | cytosol | - | WP_034744146.1 | -
L methionine R oxide reductase  trdrd | Reduced thioredoxin + L methionine R oxide => H2O + L-Methionine + Oxidized thioredoxin | cytosol | - | WP_034744146.1 | -
L methionine S oxide reductase  H2O2 | Hydrogen peroxide + L-Methionine => H2O + L Methionine S oxide | cytosol | - | WP_034739933.1 | -
L methionine S oxide reductase  trdrd | Reduced thioredoxin + L Methionine S oxide => H2O + L-Methionine + Oxidized thioredoxin | cytosol | 1.8.4.13, 1.8.4.14 | WP_034739933.1 | -
Tryptophanase  L cysteine | L-Cysteine + H2O => H+ + Hydrogen sulfide + Ammonium + Pyruvate | cytosol | 4.4.1.1, 4.4.1.28, 4.4.1.8 | WP_034745593.1 | -

Genes: WP_034748825.1, WP_034744478.1, WP_034746834.1, WP_034744146.1, WP_034739933.1, WP_034744480.1, WP_034745593.1